Peptidoglycan recycling in Ochrobactrum quorumnocens

Class: Cell wall biogenesis. Proteins placed by automatic annotation (unreviewed entries).

Member: anhydro-N-acetylmuramic acid kinase (EC 2.7.1.170). Genes: anmK (F3W84_20895, A0A5N1JTM7)
  1,6-anhydro-N-acetyl-beta-muramate + ATP + H2O = N-acetyl-D-muramate 6-phosphate + ADP + H(+) [RHEA:24952]
